Acetyl-CoA biosynthesis in Xylanimonas ulmi

Class: Metabolic intermediate biosynthesis. Proteins placed by automatic annotation (unreviewed entries).

Sub-pathway: acetyl-CoA from acetate
Step 1 of 2: acetate kinase (EC 2.7.2.1). Genes: ackA (EV386_3571, A0A4Q7MAE9)
  acetate + ATP = acetyl phosphate + ADP [RHEA:11352]
Step 2 of 2: phosphate acetyltransferase (EC 2.3.1.8). Genes: EV386_3572 (A0A4V2EYJ5)
  acetyl-CoA + phosphate = acetyl phosphate + CoA [RHEA:19521]
